A KEGG organism pathway
Organism: Desulfurobacterium thermolithotrophum (Prokaryotes > Bacteria > Aquificota > Desulfurobacterium)
The steps and any description are KEGG's general ones. This genome's genes are matched to them by orthology.
Only part of this genome's gene assignments is listed here.

Reaction sequence 1
(1) D-Fructose 6-phosphate => D-Glucosamine 6-phosphate. L-Glutamine + D-Fructose 6-phosphate <=> L-Glutamate + D-Glucosamine 6-phosphate (R00768, EC 2.6.1.16). Catalysed by glutamine---fructose-6-phosphate transaminase (isomerizing): Dester_0361.
(2) D-Glucosamine 6-phosphate <=> alpha-D-Glucosamine 1-phosphate. alpha-D-Glucosamine 1-phosphate <=> D-Glucosamine 6-phosphate (R02060, EC 5.4.2.10). Catalysed by phosphoglucosamine mutase: Dester_0393.
(3) alpha-D-Glucosamine 1-phosphate => N-Acetyl-alpha-D-glucosamine 1-phosphate. Acetyl-CoA + alpha-D-Glucosamine 1-phosphate <=> CoA + N-Acetyl-alpha-D-glucosamine 1-phosphate (R05332, EC 2.3.1.157). Catalysed by bifunctional UDP-N-acetylglucosamine pyrophosphorylase / glucosamine-1-phosphate N-acetyltransferase: Dester_1461.
(4) N-Acetyl-alpha-D-glucosamine 1-phosphate => UDP-N-acetyl-alpha-D-glucosamine. UTP + N-Acetyl-alpha-D-glucosamine 1-phosphate <=> Diphosphate + UDP-N-acetyl-alpha-D-glucosamine (R00416, EC 2.7.7.23). Catalysed by bifunctional UDP-N-acetylglucosamine pyrophosphorylase / glucosamine-1-phosphate N-acetyltransferase: Dester_1461.
(5) UDP-N-acetyl-alpha-D-glucosamine => UDP-N-acetyl-3-(1-carboxyvinyl)-D-glucosamine. Phosphoenolpyruvate + UDP-N-acetyl-alpha-D-glucosamine <=> UDP-N-acetyl-3-(1-carboxyvinyl)-D-glucosamine + Orthophosphate (R00660, EC 2.5.1.7). Catalysed by UDP-N-acetylglucosamine 1-carboxyvinyltransferase: Dester_0365.
(6) UDP-N-acetyl-3-(1-carboxyvinyl)-D-glucosamine => UDP-N-acetylmuramate. UDP-N-acetylmuramate + NAD+ <=> UDP-N-acetyl-3-(1-carboxyvinyl)-D-glucosamine + NADH + H+ (R03191, EC 1.3.1.98). Catalysed by UDP-N-acetylmuramate dehydrogenase: Dester_0721. Alternatively: UDP-N-acetylmuramate + NADP+ <=> UDP-N-acetyl-3-(1-carboxyvinyl)-D-glucosamine + NADPH + H+ (R03192, EC 1.3.1.98). Catalysed by UDP-N-acetylmuramate dehydrogenase: Dester_0721.

Reaction sequence 2
(1) UDP-glucose => UDP-glucuronate. UDP-glucose + H2O + 2 NAD+ <=> UDP-glucuronate + 2 NADH + 2 H+ (R00286, EC 1.1.1.22). Catalysed by UDPglucose 6-dehydrogenase: Dester_0598.
(2) UDP-glucuronate <=> UDP-D-galacturonate (R01385, EC 5.1.3.6). Catalysed by UDP-glucuronate 4-epimerase: Dester_1453.

Reaction sequence 3
(1) UDP-glucose <=> UDP-alpha-D-galactose (R00291, EC 5.1.3.2). Catalysed by UDP-glucose 4-epimerase: Dester_1377.
(2) UDP-alpha-D-galactose <=> UDP-alpha-D-galactofuranose (R00505, EC 5.4.99.9). Catalysed by UDP-galactopyranose mutase: Dester_1360.

Reaction sequence 4 (genes listed for only part of it)
(1) D-Fructose 6-phosphate <=> D-Mannose 6-phosphate. D-Mannose 6-phosphate <=> D-Fructose 6-phosphate (R00772, EC 5.3.1.8). Catalysed by mannose-1-phosphate guanylyltransferase / mannose-6-phosphate isomerase: Dester_1366.
(2) D-Mannose 6-phosphate <=> D-Mannose 1-phosphate. Reaction R01818.
(3) D-Mannose 1-phosphate <=> GDP-mannose. GTP + D-Mannose 1-phosphate <=> Diphosphate + GDP-mannose (R00885, EC 2.7.7.13). Catalysed by mannose-1-phosphate guanylyltransferase / mannose-6-phosphate isomerase: Dester_1366.

Further reactions
- D-Glucose 1-phosphate <=> UDP-glucose. UTP + D-Glucose 1-phosphate <=> Diphosphate + UDP-glucose (R00289, EC 2.7.7.9). Catalysed by UTP--glucose-1-phosphate uridylyltransferase: Dester_1404.
- alpha-D-Glucose 6-phosphate <=> beta-D-Fructose 6-phosphate (R02740, EC 5.3.1.9). Catalysed by glucose-6-phosphate isomerase: Dester_0262.
- alpha-D-Glucose 6-phosphate <=> D-Fructose 6-phosphate (R13199, EC 5.3.1.9). Catalysed by glucose-6-phosphate isomerase: Dester_0262.
- D-Glucose 1-phosphate => dTDP-glucose. dTTP + D-Glucose 1-phosphate <=> Diphosphate + dTDP-glucose (R02328, EC 2.7.7.24). Catalysed by glucose-1-phosphate thymidylyltransferase: Dester_1371.
- UDP-L-arabinose <=> UDP-L-arabinofuranose (R09009, EC 5.4.99.9). Catalysed by UDP-galactopyranose mutase: Dester_1360.

This pathway is Amino sugar and nucleotide sugar metabolism - Desulfurobacterium thermolithotrophum.
KEGG pathway dte00520
Class: Metabolism > Glycan biosynthesis and metabolism

Modules complete in this genome
- UDP-GlcNAc biosynthesis, prokaryotes, Fru-6P => UDP-GlcNAc (M00909)
- UDP-MurNAc biosynthesis, Fru-6P => UDP-MurNAc (M00995)
- UDP-GlcA/GalA biosynthesis, UDP-Glc => UDP-GlcA => UDP-GalA (M00999)
- UDP-Galf biosynthesis, UDP-Glc => UDP-Galf (M01004)
